Organism: Streptococcus chosunensis. Proteins placed by automatic annotation (unreviewed entries).

Sub-pathway: phenylpyruvate from prephenate
Step 1 of 1: prephenate dehydratase (EC 4.2.1.51). Genes: pheA (D7D54_01525, A0A3B0BNM2)
  prephenate + H(+) = 3-phenylpyruvate + CO2 + H2O [RHEA:21648]

Pathway: L-phenylalanine biosynthesis (amino-acid biosynthesis) in Streptococcus chosunensis.
